Organism: Arabidopsis thaliana
Source: PlantRegMap

Targets with a motif in open or footprinted chromatin (183):
AT4G30370, CSDP1, PS2, AT1G23120, AT4G05040, AT1G70900, AT4G12090, PPCK2, HDH, AT5G47210, UGT84A2, AT1G75200, UK/UPRT1, TPR7, iPGAM1, AT4G36750, PFK7, AT5G28300, XID, GAPC2, AT1G52470, AT1G03250, GDPD5, AT3G27860, NDPK1,
AT3G03773, CBL1, FBA8, AT5G07770, AT4G39630, AT1G73325, TDP1, SIZ1, PRA1.B4, PAP24, UMAMIT38, AT5G01732, TRFL1, AT1G24267, AT4G35750, RKD5, LOX4, ERF15, AT4G17483, TPX2, AT2G18670, RTFL12, AT3G49744, AT4G23530, AT1G79060,
AT2G23790, ALDH11A3, PAP10, AT3G04210, PHT1;9, PRXCB, UKL2, RNS2, AT2G32470, AT1G33780, AT1G15120, ZIM, SRF2, SPS1F, FAP2, RABG3c, AT1G22600, SCL14, ATM1, AT5G12100, AT1G62301, GGT1, AT1G12290, AT5G60680, AT1G70640,
AT3G61410, AT4G24231, TBL11, DGK3, AT3G19970, LBD14, GDPD2, AT1G78830, AT2G33550, AT5G63900, SRG3, AT1G61415, ACBP3, PUP14, AT5G56730, HCHIB, AT4G15810, CIPK12, AT3G56130, AT2G28920, MBD10, SGR2, AT5G20885, AT1G66553, TRP1,
AT1G21695, AT1G28135, AT5G22210, AT4G22360, AT1G19200, AT3G48710, AT3G23170, CXIP4, AT1G61410, MCC1, AT4G26540, AT3G44510, AT1G25550, AT2G24580, AT1G78150, ABCC5, AT5G37670, RLP50, PEPC1, SPS2F, PPCK1, SNRK2.3, CAT6, AT5G03545, AT4G15820,
AT5G49640, MGD1, AT3G10210, AT3G15630, SPX2, TROL, SKIP4, AT3G44830, XYL4, MIR826a, IWS1, CYP71B4, FUS9, AT4G25150, PGSIP3, HMA2, VTC4, NRAMP5, HIR2, PGM2, NGA3, AT1G30300, AT1G32360, AT5G63130, AT3G56050,
AT1G35780, SOB5, AT2G46940, DGK5, AT5G14330, AT3G61340, AT2G30530, NRAMP2, AT3G04760, AT2G15690, DiT1, AT5G24890, AT2G17660, TTL, AT1G64180, EMB2804, TPI, PIRL6, AT1G07940, AT2G41710, AT4G22350, ARF17, GAPC1, FHL, AT1G57720,
BZIP53, AT2G33250, AT3G62422, AT1G30290, D6PKL2, AT3G45440, SPX1, RR22

Regulon: AT2G20400 targets
